Adenosylcobalamin biosynthesis in Romboutsia lituseburensis DSM 797

Class: Cofactor biosynthesis. Proteins placed by automatic annotation (unreviewed entries).

Sub-pathway: cob(II)yrinate a,c-diamide from sirohydrochlorin (anaerobic route)
Step 6 of 10: cobalt-precorrin-5B (C(1))-methyltransferase (EC 2.1.1.195). Genes: cbiD (SAMN04515677_11614, A0A1G9UAV7)
  Co-precorrin-5B + S-adenosyl-L-methionine = Co-precorrin-6A + S-adenosyl-L-homocysteine [RHEA:26285]
Step 10 of 10: cobyrinate a,c-diamide synthase (glutamine-hydrolyzing) (EC 6.3.5.11). Genes: cbiA (SAMN04515677_11619, A0A1G9UBT6)
  cob(II)yrinate + 2 L-glutamine + 2 ATP + 2 H2O = cob(II)yrinate a,c diamide + 2 L-glutamate + 2 ADP + 2 phosphate + 2 H(+) [RHEA:26289]

Sub-pathway: adenosylcobalamin from cob(II)yrinate a,c-diamide
Step 2 of 7: corrinoid adenosyltransferase (EC 2.5.1.17). Genes: SAMN04515677_103390 (A0A1G9MXM5)
  2 cob(II)alamin + reduced [electron-transfer flavoprotein] + 2 ATP = 2 adenosylcob(III)alamin + 2 triphosphate + oxidized [electron-transfer flavoprotein] + 3 H(+) [RHEA:28671]
  2 cob(II)yrinate a,c diamide + reduced [electron-transfer flavoprotein] + 2 ATP = 2 adenosylcob(III)yrinate a,c-diamide + 2 triphosphate + oxidized [electron-transfer flavoprotein] + 3 H(+) [RHEA:11528]
Step 5 of 7: adenosylcobinamide-phosphate guanylyltransferase (EC 2.7.7.62); adenosylcobinamide kinase (EC 2.7.1.156). Genes: SAMN04515677_11624 (A0A1G9UBI0)
  adenosylcob(III)inamide phosphate + GTP + H(+) = adenosylcob(III)inamide-GDP + diphosphate [RHEA:22712]
  adenosylcob(III)inamide + GTP = adenosylcob(III)inamide phosphate + GDP + H(+) [RHEA:15765]
  adenosylcob(III)inamide + ATP = adenosylcob(III)inamide phosphate + ADP + H(+) [RHEA:15769]
Step 7 of 7: adenosylcobinamide-GDP ribazoletransferase (EC 2.7.8.26). Genes: cobS (SAMN04515677_11623, A0A1G9UBS8)
  alpha-ribazole 5'-phosphate + adenosylcob(III)inamide-GDP = adenosylcob(III)alamin 5'-phosphate + GMP + H(+) [RHEA:23560]
  alpha-ribazole + adenosylcob(III)inamide-GDP = adenosylcob(III)alamin + GMP + H(+) [RHEA:16049]

Not placed at a step:
Other members. Genes: cbiM (SAMN04515677_106113, A0A1G9R688), cbiN (SAMN04515677_106114, A0A1G9R6D2), SAMN04515677_1166 (A0A1G9U9Z4), SAMN04515677_1169 (A0A1G9UAF4), SAMN04515677_11611 (A0A1G9UAL9), SAMN04515677_11613 (A0A1G9UAM3), SAMN04515677_1168 (A0A1G9UAP0), cobD (SAMN04515677_11618, A0A1G9UB16), SAMN04515677_11615 (A0A1G9UB42), SAMN04515677_11612 (A0A1G9UBM1), cobQ (SAMN04515677_11620, A0A1G9UCC5)
